Organism: Lucilia cuprina. Proteins placed by automatic annotation (unreviewed entries).

Sub-pathway: L-glutamate from 2-oxoglutarate and L-glutamine (NAD(+) route)
Step 1 of 1: glutamate synthase (NADH) (EC 1.4.1.14). Genes: FF38_01116 (A0A0L0CI34), FF38_06238 (A0A0L0CLJ3)
  2 L-glutamate + NAD(+) = L-glutamine + 2-oxoglutarate + NADH + H(+) [RHEA:13753]

Pathway: L-glutamate biosynthesis via GLT pathway (amino-acid biosynthesis) in Lucilia cuprina.
